MapMan bin: Carbohydrate metabolism > starch metabolism > degradation > sugar translocation > glucose transporter (GlcT)
Species: Eragrostis curvula
Database: MapMan bin assignment (PLAZA 5.0)
Identifier: 3.2.3.4.2
Parent bin: Carbohydrate metabolism > starch metabolism > degradation > sugar translocation

Genes assigned to this bin (1):
- EJB05_31750
